tRNA modification in Acidisarcina polymorpha SBC82

Genome GCF_003330725.1 (Acidobacteriota); 33 of 67 orthologous groups present.

- DusA, tRNA-dihydrouridine synthase (COG0042; EC 1.3.1.91): ACPOL_RS30430 (WP_114210496.1, 415 aa)
  (1) 5,6-dihydrouridine(20) in tRNA + NADP(+) = uridine(20) in tRNA + NADPH + H(+). (2) 5,6-dihydrouridine(20) in tRNA + NAD(+) = uridine(20) in tRNA + NADH + H(+)
- MiaA, tRNA A37 N6-isopentenylltransferase MiaA (COG0324; EC 2.5.1.75): ACPOL_RS09790 (WP_114206903.1, 325 aa)
  adenosine(37) in tRNA + dimethylallyl diphosphate = N(6)-dimethylallyladenosine(37) in tRNA + diphosphate
- MiaB, tRNA A37 methylthiotransferase MiaB (COG0621; EC 2.8.4.3): ACPOL_RS06880 (WP_114210663.1, 514 aa), ACPOL_RS22775 (WP_114209088.1, 495 aa), ACPOL_RS25730 (WP_236657035.1, 425 aa)
  N(6)-dimethylallyladenosine(37) in tRNA + (sulfur carrier)-SH + AH2 + 2 S-adenosyl-L-methionine = 2-methylsulfanyl-N(6)-dimethylallyladenosine(37) in tRNA + (sulfur carrier)-H + 5'-deoxyadenosine + L-methionine + A + S-adenosyl-L-homocysteine + 2 H(+)
- TsaB, tRNA A37 threonylcarbamoyladenosine modification protein TsaB (COG1214): ACPOL_RS25315 (WP_114209517.1, 255 aa)
- TsaC, tRNA A37 threonylcarbamoyladenosine synthetase subunit TsaC/SUA5/YrdC (COG0009; EC 2.7.7.87): ACPOL_RS06485 (WP_114206339.1, 214 aa), ACPOL_RS14835 (WP_114207739.1, 358 aa)
  L-threonine + hydrogencarbonate + ATP = L-threonylcarbamoyladenylate + diphosphate + H2O
- TsaD, tRNA A37 threonylcarbamoyltransferase TsaD (COG0533; EC 2.3.1.234): ACPOL_RS16320 (WP_236656835.1, 402 aa)
  L-threonylcarbamoyladenylate + adenosine(37) in tRNA = N(6)-L-threonylcarbamoyladenosine(37) in tRNA + AMP + H(+)
- TsaE, tRNA A37 threonylcarbamoyladenosine biosynthesis protein TsaE (COG0802): ACPOL_RS06175 (WP_114206283.1, 158 aa)
- TrmD, tRNA G37 N-methylase TrmD (COG0336; EC 2.1.1.228): ACPOL_RS23010 (WP_114209131.1, 277 aa)
  guanosine(37) in tRNA + S-adenosyl-L-methionine = N(1)-methylguanosine(37) in tRNA + S-adenosyl-L-homocysteine + H(+)
- MnmA, tRNA U34 2-thiouridine synthase MnmA/TrmU, contains the PP-loop ATPase domain (COG0482; EC 2.8.1.13): ACPOL_RS04615 (WP_114206018.1, 373 aa)
  S-sulfanyl-L-cysteinyl-[protein] + uridine(34) in tRNA + AH2 + ATP = 2-thiouridine(34) in tRNA + L-cysteinyl-[protein] + A + AMP + diphosphate + H(+)
- MnmE, tRNA U34 5-carboxymethylaminomethyl modifying GTPase MnmE/TrmE (COG0486): ACPOL_RS09500 (WP_114206850.1, 562 aa)
- MnmG, tRNA U34 5-carboxymethylaminomethyl modifying enzyme MnmG/GidA (COG0445): ACPOL_RS22860 (WP_114209104.1, 659 aa)
- PcnB, tRNA nucleotidyltransferase/poly(A) polymerase (COG0617; EC 2.7.7.72): ACPOL_RS16325 (WP_114207992.1, 456 aa), ACPOL_RS24705 (WP_114209413.1, 699 aa)
  a tRNA precursor + 2 CTP + ATP = a tRNA with a 3' CCA end + 3 diphosphate
- QueA, S-adenosylmethionine:tRNA-ribosyltransferase-isomerase (queuine synthetase) (COG0809; EC 2.4.99.17): ACPOL_RS07975 (WP_114206582.1, 350 aa)
  7-aminomethyl-7-carbaguanosine(34) in tRNA + S-adenosyl-L-methionine = epoxyqueuosine(34) in tRNA + adenine + L-methionine + 2 H(+)
- QueC, 7-cyano-7-deazaguanine synthase (queuosine biosynthesis) (COG0603; EC 6.3.4.20): ACPOL_RS00885 (WP_236657144.1, 223 aa)
  7-carboxy-7-carbaguanine + NH4(+) + 2 ATP = 7-cyano-7-carbaguanine + 2 AMP + 2 diphosphate + 2 H(+)
- QueD, 6-pyruvoyl-tetrahydropterin synthase (COG0720; EC 4.1.2.50): ACPOL_RS25525 (WP_114209552.1, 136 aa), ACPOL_RS25530 (WP_114209553.1, 140 aa), ACPOL_RS27840 (WP_114209939.1, 125 aa)
  7,8-dihydroneopterin 3'-triphosphate + H2O = 6-carboxy-5,6,7,8-tetrahydropterin + triphosphate + acetaldehyde + 2 H(+)
- QueE, 7-carboxy-7-deazaguanine synthase NrdG/QueE (COG0602; EC:4.3.99.3): ACPOL_RS27835 (WP_114209938.1, 226 aa)
  6-carboxy-5,6,7,8-tetrahydropterin + H(+) = 7-carboxy-7-carbaguanine + NH4(+)
- QueFC, NADPH-dependent 7-cyano-7-deazaguanine reductase QueF, C-terminal domain (COG0780; EC 1.7.1.13): ACPOL_RS04725 (WP_114206035.1, 137 aa)
  7-aminomethyl-7-carbaguanine + 2 NADP(+) = 7-cyano-7-carbaguanine + 2 NADPH + 3 H(+)
- QueG, Epoxyqueuosine reductase QueG (queuosine biosynthesis) (COG1600; EC 1.17.99.6): ACPOL_RS01635 (WP_114205513.1, 377 aa), ACPOL_RS12135 (WP_236657429.1, 373 aa), ACPOL_RS24640 (WP_114209401.1, 348 aa)
  epoxyqueuosine(34) in tRNA + AH2 = queuosine(34) in tRNA + A + H2O
- SpoU, tRNA G18 (ribose-2'-O)-methylase SpoU (COG0566; EC 2.1.1.34): ACPOL_RS06490 (WP_114206340.1, 284 aa), ACPOL_RS07045 (WP_114206423.1, 265 aa)
  guanosine(18) in tRNA + S-adenosyl-L-methionine = 2'-O-methylguanosine(18) in tRNA + S-adenosyl-L-homocysteine + H(+)
- TadA, tRNA(Arg) A34 adenosine deaminase TadA (COG0590; EC 3.5.4.33): ACPOL_RS08145 (WP_114206609.1, 156 aa), ACPOL_RS11335 (WP_201759164.1, 157 aa), ACPOL_RS11345 (WP_236657405.1, 147 aa)
  adenosine(34) in tRNA + H2O + H(+) = inosine(34) in tRNA + NH4(+)
- RluF, tRNA(Tyr)-35 pseudouridylate synthase RluF (COG1187): ACPOL_RS20220 (WP_236656915.1, 372 aa)
- Tgt, Queuine/archaeosine tRNA-ribosyltransferase (COG0343; EC 2.4.2.29): ACPOL_RS10600 (WP_236657384.1, 374 aa)
  7-aminomethyl-7-carbaguanine + guanosine(34) in tRNA = 7-aminomethyl-7-carbaguanosine(34) in tRNA + guanine
- TilS, tRNA(Ile)-lysidine synthase TilS/MesJ or tRNA-C32 2-thiocytidine synthase TtcA (COG0037; EC 6.3.4.19;EC 2.8.1.-): ACPOL_RS24495 (WP_114209377.1, 486 aa)
  cytidine(34) in tRNA(Ile2) + L-lysine + ATP = lysidine(34) in tRNA(Ile2) + AMP + diphosphate + H(+)
- Trm4, tRNA-C34 or C48 C5-methylase Trm4/Trm9 (COG0144; EC:2.1.1.229;EC 2.1.1.-): ACPOL_RS10035 (WP_114206943.1, 444 aa)
  5-(carboxymethyl)uridine(34) in tRNA + S-adenosyl-L-methionine = 5-(2-methoxy-2-oxoethyl)uridine(34) in tRNA + S-adenosyl-L-homocysteine
- TrmA, tRNA/tmRNA/rRNA uracil-C5-methylase, TrmA/RlmC/RlmD family (COG2265; EC 2.1.1.35;EC 2.1.1.189;EC 2.1.1.190): ACPOL_RS27790 (WP_114209932.1, 437 aa)
  uridine(54) in tRNA + S-adenosyl-L-methionine = 5-methyluridine(54) in tRNA + S-adenosyl-L-homocysteine + H(+); uridine(747) in 23S rRNA + S-adenosyl-L-methionine = 5-methyluridine(747) in 23S rRNA + S-adenosyl-L-homocysteine + H(+); uridine(1939) in 23S rRNA + S-adenosyl-L-methionine = 5-methyluridine(1939) in 23S rRNA + S-adenosyl-L-homocysteine + H(+)
- TrmFO, Folate-dependent tRNA-U54 methylase TrmFO/GidA (COG1206; EC 2.1.1.74): ACPOL_RS22240 (WP_114208992.1, 449 aa)
  (1) uridine(54) in tRNA + (6R)-5,10-methylene-5,6,7,8-tetrahydrofolate + NADH + H(+) = 5-methyluridine(54) in tRNA + (6S)-5,6,7,8-tetrahydrofolate + NAD(+). (2) uridine(54) in tRNA + (6R)-5,10-methylene-5,6,7,8-tetrahydrofolate + NADPH + H(+) = 5-methyluridine(54) in tRNA + (6S)-5,6,7,8-tetrahydrofolate + NADP(+)
- TrmJ, tRNA-C32,U32 (ribose-2'-O)-methylase TrmJ or a related methyltransferase (COG0565; EC 2.1.1.200): ACPOL_RS11705 (WP_275066519.1, 197 aa), ACPOL_RS35470 (WP_275066513.1, 73 aa)
  (1) cytidine(32) in tRNA + S-adenosyl-L-methionine = 2'-O-methylcytidine(32) in tRNA + S-adenosyl-L-homocysteine + H(+). (2) uridine(32) in tRNA + S-adenosyl-L-methionine = 2'-O-methyluridine(32) in tRNA + S-adenosyl-L-homocysteine + H(+)
- CmoM, tRNA-U34 5-carboxymethoxyuridine methylase CmoM (COG2227; EC:2.1.1.-): ACPOL_RS05980 (WP_161557224.1, 253 aa), ACPOL_RS24155 (WP_201758948.1, 277 aa), ACPOL_RS24310 (WP_201758955.1, 275 aa), ACPOL_RS33590 (WP_161557381.1, 484 aa)
- TapT, tRNA-U47 aminocarboxypropyltransferase TapT (COG1187; EC:2.5.1.25): ACPOL_RS20220 (WP_236656915.1, 372 aa)
  a uridine in tRNA + S-adenosyl-L-methionine = a 3-[(3S)-3-amino-3-carboxypropyl]uridine in tRNA + S-methyl-5'-thioadenosine + H(+)
- TrmN6, tRNA1(Val) A37 N6-methylase TrmN6 (COG4123; EC 2.1.1.223): ACPOL_RS28245 (WP_114210120.1, 353 aa)
  adenosine(37) in tRNA1(Val) + S-adenosyl-L-methionine = N(6)-methyladenosine(37) in tRNA1(Val) + S-adenosyl-L-homocysteine + H(+)
- TrmR, tRNA 5-hydroxyU34 O-methylase TrmR/YrrM (COG4122; EC 2.1.1.-): ACPOL_RS02820 (WP_114205716.1, 215 aa), ACPOL_RS07295 (WP_114206470.1, 221 aa), ACPOL_RS21525 (WP_236656934.1, 244 aa), ACPOL_RS22765 (WP_161557520.1, 218 aa)
- TruA, tRNA-U38,U39,U40 pseudouridine synthase TruA (COG0101; EC 5.4.99.12): ACPOL_RS23510 (WP_114209211.1, 258 aa)
  uridine(38/39/40) in tRNA = pseudouridine(38/39/40) in tRNA
- TruB, tRNA-U55 pseudouridine synthase TruB (COG0130; EC 5.4.99.25): ACPOL_RS25540 (WP_114209555.1, 291 aa)
  uridine(55) in tRNA = pseudouridine(55) in tRNA
Not found in this genome: MiaE (COG4445), TcdA (COG1179), Bud32 (COG3642), Pcc1 (COG2892), Trm11 (COG1041), TrmB (COG0220), MnmC (COG4121), CCA1 (COG1746), Cgi121 (COG1617), Gcd14 (COG2519), Pus10 (COG1258), SEN2 (COG1676), SelU (COG2603), Tan1 (COG1818), Thg1 (COG4021), TiaS (COG1571), TmcA (COG1444), TmcAL (COG1323), Trl1 (COG5324), Trm5 (COG2520), Trm7 (COG0293), Dcm (COG0270), CmoB (COG0500), TrmK (COG2384), TrmL (COG0219), TrmO (COG1720), TrmY (COG1901), Trm1 (COG1867), Trm10 (COG2419), Trm14 (COG0116), TruD (COG0585), Tyw1 (COG0731), Tyw3 (COG1590),  (COG2117)
